L-methionine biosynthesis via de novo pathway in Alkalihalobacillus trypoxylicola

Class: Amino-acid biosynthesis. Proteins placed by automatic annotation (unreviewed entries).

Sub-pathway: L-homoserine from L-aspartate
Step 1 of 3: aspartate kinase (EC 2.7.2.4). Genes: AZF04_01335 (A0A161PL06), AZF04_05055 (A0A162EA70), AZF04_05595 (A0A162EBT0)
  L-aspartate + ATP = 4-phospho-L-aspartate + ADP [RHEA:23776]
Step 2 of 3: aspartate-semialdehyde dehydrogenase (EC 1.2.1.11). Genes: asd (AZF04_01340, A0A161QAX3)
  L-aspartate 4-semialdehyde + phosphate + NADP(+) = 4-phospho-L-aspartate + NADPH + H(+) [RHEA:24284]
Step 3 of 3: homoserine dehydrogenase (EC 1.1.1.3). Genes: AZF04_07805 (A0A162DEW2), AZF04_03630 (A0A162E6J4), AZF04_16405 (A0A162ERG8)
  L-homoserine + NADP(+) = L-aspartate 4-semialdehyde + NADPH + H(+) [RHEA:15761]

Sub-pathway: L-methionine from L-homocysteine (MetE route)
Step 1 of 1: 5-methyltetrahydropteroyltriglutamate--homocysteine S-methyltransferase (EC 2.1.1.14). Genes: metE (AZF04_06090, A0A162EDL6)
  5-methyltetrahydropteroyltri-L-glutamate + L-homocysteine = tetrahydropteroyltri-L-glutamate + L-methionine [RHEA:21196]

Sub-pathway: L-methionine from L-homocysteine (MetH route)
Step 1 of 1: methionine synthase (EC 2.1.1.13). Genes: AZF04_17410 (A0A162EKF2)
  (6S)-5-methyl-5,6,7,8-tetrahydrofolate + L-homocysteine = (6S)-5,6,7,8-tetrahydrofolate + L-methionine [RHEA:11172]

Sub-pathway: O-acetyl-L-homoserine from L-homoserine
Step 1 of 1: homoserine O-acetyltransferase (EC 2.3.1.31). Genes: metAA (AZF04_00645, A0A162F672)
  L-homoserine + acetyl-CoA = O-acetyl-L-homoserine + CoA [RHEA:13701]
